One subsystem of AGORA2 Moraxella canis CCUG 8415A 8415T1, a genome-scale metabolic model of Moraxella canis CCUG 8415A 8415T1, version 2.01: 15 reactions and 11 genes.
Reactions are grouped by the subsystem they have in other AGORA2 strains.

- L-aspartate + H2O + O2 -> Hydrogen peroxide + Ammonium + Oxaloacetate in the cytoplasm. L-aspartate oxidase (EC 1.4.3.16), encoded by B0180_RS06355.
- L-aspartate + Fumarate -> H+ + Iminoaspartate + Succinate in the cytoplasm. L-aspartate oxidase (EC 1.4.3.16), no gene assigned.
- Dihydroxyacetone phosphate + Iminoaspartate -> 2 H2O + phosphate + quinolinate(2-) in the cytoplasm. quinolinate synthase (EC 4.1.99.-), encoded by B0180_RS06350.
- 2 H+ + 5-Phospho-alpha-D-ribose 1-diphosphate + quinolinate(2-) -> CO2 + Nicotinate D-ribonucleotide + Diphosphate in the cytoplasm. Nicotinate-Nucleotide Diphosphorylase (Carboxylating) (EC 2.4.2.19), encoded by B0180_RS06340.
- ATP + H+ + Nicotinate D-ribonucleotide -> Deamino-NAD+ + Diphosphate in the cytoplasm. Nicotinate-Nucleotide Adenylyltransferase (EC 2.7.7.1, 2.7.7.18), encoded by B0180_RS04345.
- ATP + Deamino-NAD+ + Ammonium -> AMP + H+ + NAD+ + Diphosphate in the cytoplasm. NAD synthase (nh3) (EC 6.3.1.5, 6.3.5.1), encoded by B0180_RS01815.
- ATP + Deamino-NAD+ + L-glutamine + H2O -> AMP + L-glutamate + H+ + NAD+ + Diphosphate in the cytoplasm. NAD Synthase (Glutamine-Hydrolysing) (EC 6.3.5.1), encoded by B0180_RS01815.
- 5,6-Dimethylbenzimidazole + Nicotinate D-ribonucleotide -> N1-(5-Phospho-alpha-D-ribosyl)-5,6-dimethylbenzimidazole + H+ + Nicotinate in the cytoplasm. Nicotinate-nucleotide dimethylbenzimidazole phosphoribosyltransferase (EC 2.4.2.21), encoded by B0180_RS01860.
- H+ + Nicotinate + 5-Phospho-alpha-D-ribose 1-diphosphate -> Nicotinate D-ribonucleotide + Diphosphate in the cytoplasm. NAPRTase (EC 2.4.2.11), encoded by B0180_RS03855.
- H2O + Nicotinate D-ribonucleotide -> Nicotinate D-ribonucleoside + phosphate in the cytoplasm. Nicotinate D-Ribonucleotide Phosphohydrolase (EC 3.1.3.-, 3.1.3.5), encoded by B0180_RS01970.
- L-aspartate + O2 -> Hydrogen peroxide + H+ + Iminoaspartate in the cytoplasm. L-aspartate oxidase (EC 1.4.3.16), encoded by B0180_RS06355.
- ATP + NAD+ -> ADP + H+ + NADP+ in the cytoplasm. NAD Kinase (EC 2.7.1.23), encoded by B0180_RS00270.
- dTTP + NAD+ -> dTDP + H+ + NADP+ in the cytoplasm. NAD kinase (dTTP) (EC 2.7.1.23), encoded by B0180_RS00270.
- ATP + H+ + NMN -> NAD+ + Diphosphate in the cytoplasm. nicotinamide-nucleotide adenylyltransferase (EC 2.7.7.1, 2.7.7.18), encoded by B0180_RS08180.
- NAD+ + NADPH <-> NADH + NADP+ in the cytoplasm. NAD(P) transhydrogenase (B-specific) (EC 1.6.1.1), encoded by B0180_RS09835.

Subsystem: NAD metabolism